Organism: Stieleria neptunia. Proteins placed by automatic annotation (unreviewed entries).

Other members. Genes: phbC_1 (Enr13x_12770, A0A518HKS0)

Pathway: poly-(R)-3-hydroxybutanoate biosynthesis (biopolymer metabolism) in Stieleria neptunia.
